A KEGG organism pathway
Organism: Parageobacillus sp. KH3-4 (Prokaryotes > Bacteria > Bacilli > Parageobacillus)
Projected from a reference pathway through KEGG orthologs, so not all of it need apply to this organism.

Reactions
  Malonyl-CoA + Acyl-carrier protein => Malonyl-[acyl-carrier protein]. Malonyl-CoA + Acyl-carrier protein <=> CoA + Malonyl-[acyl-carrier protein] (R01626, EC 2.3.1.39). Catalysed by [acyl-carrier-protein] S-malonyltransferase: fabD (PspKH34_26450).
  Apo-[acyl-carrier protein] => Acyl-carrier protein. CoA + Apo-[acyl-carrier protein] <=> Adenosine 3',5'-bisphosphate + Acyl-carrier protein (R01625, EC 2.7.8.7). Catalysed by holo-[acyl-carrier protein] synthase: acpS (PspKH34_35940).

Other genes on the map
  acpP (PspKH34_26430): acyl carrier protein [K02078]

This pathway is Mycolic acid biosynthesis - Parageobacillus sp. KH3-4.
KEGG pathway parg00074
Class: Metabolism > Lipid metabolism

Mycolic acids are alpha-alkyl, beta-hydroxy long-chain fatty acids, which are essential components of the cell walls of mycobacteria and related bacteria such as Nocardia and Rhodococcus. The structures of mycolic acids are composed of a meromycolic chain and an alpha-branch. Functional groups and carbon chain lengths vary depending on the genus, species and strain levels of bacteria. Corynebacteria also synthesize mycolic acids, called corynomycolic acids, which are shorter and less modified than mycobacterial mycolic acids. In mycobacteria, the biosynthetic pathway starts with de novo synthesis and elongation of fatty acids by FAS I and FAS II, respectively. FAS II products undergo further elongation, desaturation and modification to produce meromycolic acids, while carboxylation of very-long-chain acyl-CoA further elongated by FAS I yields carboxyacyl-CoA (alpha-branch). Mycolic beta-ketoester formed by condensation of the activated meromycolic chain and the carboxylated acyl chain, upon reduction, leads to the mature mycolate, TMM (trehalose monomycolate). Mycolyltransferase (Ag85) then catalyzes the transfer of a mycolate from TMM to the cell wall arabinogalactan and to other TMMs to form mAGP and TDM (trehalose dimycolate), respectively.
